Organism: Brassica napus
Source: MapMan bin assignment (PLAZA 5.0)

Genes assigned to this bin (5):
A01p40280, A03p38110, A05p36340, C01p51800, C03p46240

MapMan bin: Protein homeostasis > ubiquitin-proteasome system > membrane-associated protein degradation > ER-associated protein degradation (ERAD) > delivery to proteasome > ubiquitin shuttling factor (DDI1)
Identifier: 19.2.4.2.4.2
Parent bin: Protein homeostasis > ubiquitin-proteasome system > membrane-associated protein degradation > ER-associated protein degradation (ERAD) > delivery to proteasome
